Tricarboxylic acid cycle in Postia placenta MAD-698-R-SB12

Class: Carbohydrate metabolism. Proteins placed by automatic annotation (unreviewed entries).

Sub-pathway: succinate from succinyl-CoA (ligase route)
Step 1 of 1: succinate--CoA ligase (ADP-forming) (EC 6.2.1.5). Genes: POSPLADRAFT_1037955 (A0A1X6NFD2), POSPLADRAFT_1176728 (A0A1X6NH79)
  succinate + ATP + CoA = succinyl-CoA + ADP + phosphate [RHEA:17661]

Sub-pathway: fumarate from succinate (eukaryal route)
Step 1 of 1: succinate dehydrogenase (EC 1.3.5.1). Genes: POSPLADRAFT_1142881 (A0A1X6N098), POSPLADRAFT_1166908 (A0A1X6N8J8)
  a quinone + succinate = fumarate + a quinol [RHEA:40523]
